PpGpp biosynthesis in Pseudomonas savastanoi pv. phaseolicola 1448A

Class: Purine metabolism. Proteins placed by automatic annotation (unreviewed entries).

Sub-pathway: ppGpp from GDP
Step 1 of 1: guanosine-3',5'-bis(diphosphate) 3'-diphosphatase (EC 3.1.7.2). Genes: spoT (PSPPH_0197, Q48Q17)
  guanosine 3',5'-bis(diphosphate) + H2O = GDP + diphosphate + H(+) [RHEA:14253]
